Pentose phosphate pathway - Phalacrocorax carbo (great cormorant)
KEGG pathway pcao00030
Organism: Phalacrocorax carbo (great cormorant) (Eukaryotes > Animals > Birds > other Neoaves)
Derived from the reference map by orthology, which does not show that the pathway is active here.
Class: Metabolism > Carbohydrate metabolism

Pentose phosphate pathway (Pentose phosphate cycle) (module M00004, complete in this genome):
Step 1: beta-D-Glucose 6-phosphate => D-Glucono-1,5-lactone 6-phosphate. beta-D-Glucose 6-phosphate + NADP+ <=> D-Glucono-1,5-lactone 6-phosphate + NADPH + H+ (R02736, EC 1.1.1.363, 1.1.1.49). Catalysed by hexose-6-phosphate dehydrogenase: H6PD (104048139).
Step 2: D-Glucono-1,5-lactone 6-phosphate => 6-Phospho-D-gluconate. D-Glucono-1,5-lactone 6-phosphate + H2O <=> 6-Phospho-D-gluconate (R02035, EC 3.1.1.31). Catalysed by hexose-6-phosphate dehydrogenase: H6PD.
Step 3: 6-Phospho-D-gluconate => D-Ribulose 5-phosphate. 6-Phospho-D-gluconate + NADP+ <=> D-Ribulose 5-phosphate + CO2 + NADPH + H+ (R01528, EC 1.1.1.44). Catalysed by 6-phosphogluconate dehydrogenase: PGD (104049329). Alternatively: 6-Phospho-D-gluconate + NAD+ <=> D-Ribulose 5-phosphate + CO2 + NADH + H+ (R10221, EC 1.1.1.343). Catalysed by 6-phosphogluconate dehydrogenase: PGD.
Step 4: D-Ribulose 5-phosphate <=> D-Xylulose 5-phosphate (R01529, EC 5.1.3.1). Catalysed by ribulose-phosphate 3-epimerase: RPE (104043189).
Step 5: From the product of step 3: D-Ribulose 5-phosphate <=> D-Ribose 5-phosphate. D-Ribose 5-phosphate <=> D-Ribulose 5-phosphate (R01056, EC 5.3.1.6). Catalysed by ribose 5-phosphate isomerase A: RPIA (104047289).
Step 6: D-Ribose 5-phosphate + D-Xylulose 5-phosphate <=> Sedoheptulose 7-phosphate + D-Glyceraldehyde 3-phosphate. Sedoheptulose 7-phosphate + D-Glyceraldehyde 3-phosphate <=> D-Ribose 5-phosphate + D-Xylulose 5-phosphate (R01641, EC 2.2.1.1). Catalysed by transketolase: TKT (104042868).
Step 7: Sedoheptulose 7-phosphate + D-Glyceraldehyde 3-phosphate <=> D-Erythrose 4-phosphate + D-Fructose 6-phosphate (R08575, EC 2.2.1.2). Catalysed by transaldolase: TALDO1 (104046349).
Step 8: D-Erythrose 4-phosphate + D-Xylulose 5-phosphate <=> D-Fructose 6-phosphate + D-Glyceraldehyde 3-phosphate. D-Fructose 6-phosphate + D-Glyceraldehyde 3-phosphate <=> D-Erythrose 4-phosphate + D-Xylulose 5-phosphate (R01067, EC 2.2.1.1). Catalysed by transketolase: TKT.
Step 9: D-Fructose 6-phosphate <=> alpha-D-Glucose 6-phosphate. alpha-D-Glucose 6-phosphate <=> D-Fructose 6-phosphate (R13199, EC 5.3.1.9). Catalysed by glucose-6-phosphate isomerase: GPI (104039715).
Step 10: alpha-D-Glucose 6-phosphate <=> beta-D-Glucose 6-phosphate (R02739, EC 5.3.1.9). Catalysed by glucose-6-phosphate isomerase: GPI.

Further reactions:
- D-Fructose 6-phosphate => D-Fructose 1,6-bisphosphate. ATP + D-Fructose 6-phosphate <=> ADP + D-Fructose 1,6-bisphosphate (R00756, EC 2.7.1.11). Catalysed by 6-phosphofructokinase 1: PFKP (104046013).
- D-Fructose 1,6-bisphosphate <=> D-Glyceraldehyde 3-phosphate. D-Fructose 1,6-bisphosphate <=> Glycerone phosphate + D-Glyceraldehyde 3-phosphate (R01068, EC 4.1.2.13). Catalysed by fructose-bisphosphate aldolase, class I: ALDOB (104050252).
- D-Ribose 5-phosphate <=> 5-Phospho-alpha-D-ribose 1-diphosphate. ATP + D-Ribose 5-phosphate <=> AMP + 5-Phospho-alpha-D-ribose 1-diphosphate (R01049, EC 2.7.6.1). Catalysed by ribose-phosphate pyrophosphokinase: 104049883, PRPS2 (104051290).
- D-Fructose 1,6-bisphosphate => D-Fructose 6-phosphate. D-Fructose 1,6-bisphosphate + H2O <=> D-Fructose 6-phosphate + Orthophosphate (R00762, EC 3.1.3.11). Catalysed by fructose-1,6-bisphosphatase I: 104044958, 104044960.
- alpha-D-Glucose 6-phosphate <=> beta-D-Fructose 6-phosphate (R02740, EC 5.3.1.9). Catalysed by glucose-6-phosphate isomerase: GPI.
- D-Gluconic acid => 6-Phospho-D-gluconate. ATP + D-Gluconic acid <=> ADP + 6-Phospho-D-gluconate (R01737, EC 2.7.1.12). Catalysed by gluconokinase: IDNK (104044386).
- D-Glycerate => 2-Phospho-D-glycerate. D-Glycerate + ATP <=> 2-Phospho-D-glycerate + ADP (R08572, EC 2.7.1.165). Catalysed by glycerate 2-kinase: GLYCTK (104043871).
- D-Glucono-1,5-lactone => D-Gluconic acid. D-Glucono-1,5-lactone + H2O <=> D-Gluconic acid (R01519, EC 3.1.1.17). Catalysed by gluconolactonase: 104040319, 104052092.
- D-Ribose <=> D-Ribose 5-phosphate. ATP + D-Ribose <=> ADP + D-Ribose 5-phosphate (R01051, EC 2.7.1.15). Catalysed by ribokinase: RBKS (104045008).
- alpha-D-Ribose 1-phosphate <=> D-Ribose 5-phosphate (R01057, EC 5.4.2.2, 5.4.2.7). Catalysed by phosphoglucomutase: PGM1 (104050688); phosphoglucomutase / phosphopentomutase: PGM2 (104041152).
- Sedoheptulose => Sedoheptulose 7-phosphate. ATP + Sedoheptulose <=> ADP + Sedoheptulose 7-phosphate (R01844, EC 2.7.1.14). Catalysed by sedoheptulokinase: SHPK (104043829).
- 2-Deoxy-D-ribose 1-phosphate <=> 2-Deoxy-D-ribose 5-phosphate (R02749, EC 5.4.2.7). Catalysed by phosphoglucomutase / phosphopentomutase: PGM2.
- 2-Deoxy-D-ribose 5-phosphate <=> D-Glyceraldehyde 3-phosphate. 2-Deoxy-D-ribose 5-phosphate <=> D-Glyceraldehyde 3-phosphate + Acetaldehyde (R01066, EC 4.1.2.4). Catalysed by deoxyribose-phosphate aldolase: DERA (104047258).
- Deoxyribose <=> 2-Deoxy-D-ribose 5-phosphate. 2-Deoxy-D-ribose 5-phosphate + ADP <=> Deoxyribose + ATP (R02750, EC 2.7.1.15). Catalysed by ribokinase: RBKS.

Modules complete in this genome:
- Pentose phosphate pathway (Pentose phosphate cycle) (M00004)
- PRPP biosynthesis, ribose-5P => PRPP (M00005)
- Pentose phosphate pathway, oxidative phase, glucose-6P => ribulose-5P (M00006)
- Pentose phosphate pathway, non-oxidative phase, fructose-6P => ribose-5P (M00007)
